One subsystem of EMBL GEMs Corynebacterium ulceribovis DSM 45146, a genome-scale metabolic model of Corynebacterium ulceribovis DSM 45146: 8 reactions and 8 genes.
The model file names no subsystems; reactions are grouped by the subsystem or pathway that their identifiers have in BiGG, VMH, KEGG or MetaCyc, so a group may be only a fragment of its pathway.

- Isocitrate → Glyoxylate + Succinate in the cytosol. Isocitrate lyase (EC 4.1.3.1), encoded by WP_018023177.1.
- Acetyl-CoA + Glyoxylate + H2O → CoA + H+ + L-Malate in the cytosol. Malate synthase (EC 2.3.3.9), encoded by WP_018023178.1.
- L-Malate + NAD+ → CO2 + NADH + Pyruvate in the cytosol. Malic enzyme (NAD) (EC 1.1.1.39), encoded by WP_018024509.1.
- L-Malate + NADP+ → CO2 + NADPH + Pyruvate in the cytosol. Malic enzyme (NADP) (EC 1.1.1.40), encoded by WP_018024509.1.
- H2O + Diphosphate → H+ + 2 Phosphate in the cytosol. Inorganic diphosphatase (EC 3.6.1.1), encoded by WP_018023522.1 or WP_018024868.1 or WP_083879954.1.
- H2O + Inorganic triphosphate → H+ + Phosphate + Diphosphate in the cytosol. Inorganic triphosphatase (EC 3.6.1.25), encoded by WP_083879954.1.
- CO2 + H2O + Phosphoenolpyruvate → H+ + Oxaloacetate + Phosphate in the cytosol. Phosphoenolpyruvate carboxylase (EC 4.1.1.31), encoded by WP_018023985.1.
- ATP + Oxaloacetate → ADP + CO2 + Phosphoenolpyruvate in the cytosol. Phosphoenolpyruvate carboxykinase (EC 4.1.1.49), encoded by WP_018024959.1.

Subsystem: Anaplerotic Reactions